Organism: Secale cereale
Source: MapMan bin assignment (PLAZA 5.0)

Genes assigned to this bin (1):
- GWHGASIY004659

MapMan bin: Multi-process regulation > Programmed Cell Death (PCD) system > PCD regulatory factor (PDCD5)
Identifier: 27.2.8
Parent bin: Multi-process regulation > Programmed Cell Death (PCD) system
